# Cell cycle organisation > DNA replication > elongation

Organism: Trochodendron aralioides
Source: MapMan bin assignment (PLAZA 5.0)

Cell cycle organisation > DNA replication > elongation > DNA polymerase alpha complex (5):
- TAR371G1028
- TAR374G0226
- TAR376G0722
- TAR629G1063
- TAR629G1549

Cell cycle organisation > DNA replication > elongation > DNA polymerase delta complex (7):
- TAR629G0465
- TAR374G1160
- TAR636G0392
- TAR627G0084
- TAR376G0128
- TAR626G0804
- TAR623G1736

Cell cycle organisation > DNA replication > elongation > DNA polymerase epsilon complex (3):
TAR622G0246, TAR636G3131, TAR636G3315

Cell cycle organisation > DNA replication > elongation > DNA-tracking platform (9):
- TAR376G0409
- TAR633G0771
- TAR633G0461
- TAR628G0775
- TAR636G2785
- TAR636G0908
- TAR636G3193
- TAR623G1140
- TAR381G1563

Cell cycle organisation > DNA replication > elongation > single-stranded-DNA binding RPA complex (7):
- TAR626G0658
- TAR624G0651
- TAR629G0759
- TAR375G1100
- TAR371G0671
- TAR383G0981
- TAR633G0291

Identifier: 13.2.3
Parent bin: Cell cycle organisation > DNA replication
Child terms with annotated genes: Cell cycle organisation > DNA replication > elongation > DNA polymerase alpha complex (5); Cell cycle organisation > DNA replication > elongation > DNA polymerase delta complex (7); Cell cycle organisation > DNA replication > elongation > DNA polymerase epsilon complex (3); Cell cycle organisation > DNA replication > elongation > DNA-tracking platform (9); Cell cycle organisation > DNA replication > elongation > single-stranded-DNA binding RPA complex (7)
